Pentose and glucuronate interconversions in Eggerthellaceae bacterium AT8
Subsystem of AGORA2 Eggerthellaceae bacterium AT8, a genome-scale metabolic model of Eggerthellaceae bacterium AT8, version 2.01. It holds 3 reactions and 3 genes.

1. Lyxose isomerase, EC 5.3.1.15
   L-Lyxose → L-xylulose  (cytosol)
   Genes: BN3270_RS04355

2. Rhamnulokinase, EC 2.7.1.5
   ATP + L-xylulose ⇌ ADP + H+ + L-Xylulose 1-phosphate  (cytosol)
   Genes: BN3270_RS04360

3. UDPglucoseNAD+ oxidoreductase, EC 1.1.1.22
   H2O + 2 NAD+ + UDPglucose ⇌ 3 H+ + 2 NADH + UDP-D-glucuronate  (cytosol)
   Genes: BN3270_RS07040

Genes: BN3270_RS04355, BN3270_RS04360, BN3270_RS07040